Organism: Intestinirhabdus alba. Proteins placed by automatic annotation (unreviewed entries).

Member: glucose-1-phosphate adenylyltransferase (EC 2.7.7.27). Genes: glgC (GJV78_21195, A0A6L6IPE1)
  alpha-D-glucose 1-phosphate + ATP + H(+) = ADP-alpha-D-glucose + diphosphate [RHEA:12120]
Member: starch synthase (EC 2.4.1.21). Genes: glgA (GJV78_21200, A0A6L6IPA9)
  [(1->4)-alpha-D-glucosyl](n) + ADP-alpha-D-glucose = [(1->4)-alpha-D-glucosyl](n+1) + ADP + H(+) [RHEA:18189]
Other members. Genes: glgB (GJV78_21185, A0A6L6IQB6)

Pathway: glycogen biosynthesis (glycan biosynthesis) in Intestinirhabdus alba.
